One subsystem of Gut microbiome atlas model msp_0323, a genome-scale metabolic model of unclassified Clostridiales (metagenomic species pangenome msp_0323): 4 reactions.
The model file names no subsystems; reactions are grouped by the subsystem or pathway that their identifiers have in BiGG, VMH, KEGG or MetaCyc, so a group may be only a fragment of its pathway.

1. L-Tyrosine:2-oxoglutarate aminotransferase, EC 2.6.1.1, 2.6.1.1, 2.6.1.9, 2.6.1.5, 2.6.1.57, 2.6.1.9
   2-Oxoglutarate + L-Tyrosine <=> L-Glutamate + p-hydroxyphenylpyruvate  (cytosol)

2. Octaprenyl-hydroxybenzoate decarboxylase, EC 4.1.1.-
   H+ + 3-Octaprenyl-4-hydroxybenzoate => CO2 + 2-Octaprenylphenol  (cytosol)

3. rxn11642, EC 4.1.1.-
   CO2 + 2-Polyprenylphenol <=> H+ + 4-Hydroxy-3-polyprenylbenzoate  (cytosol)

4. 2-succinyl-5-enolpyruvyl-6-hydroxy-3-cyclohexene-1-carboxylate, EC 2.2.1.9
   2-Oxoglutarate + H+ + Isochorismate => CO2 + 2-Succinyl-5-enolpyruvyl-6-hydroxy-3-cyclohexene-1-carboxylate  (cytosol)

Subsystem: Ubiquinone and other terpenoid-quinone biosynthesis